Beta-alanine metabolism in Aggregatibacter segnis 933 AAPH 107 59761 2565235
Subsystem of AGORA2 Aggregatibacter segnis 933 AAPH 107 59761 2565235, a genome-scale metabolic model of Aggregatibacter segnis 933 AAPH 107 59761 2565235, version 2.01. It holds 3 reactions and 1 gene.

reaction | equation | compartment | EC | gene rule | PMID
ABUTD: Aminobutyraldehyde Dehydrogenase | 4-Aminobutanal + H2O + NAD+ → 4-Aminobutanoate + 2 H+ + NADH | cytosol | 1.2.1.-, 1.2.1.19, 1.2.1.3 | ADC59_RS05830 | -
ABUTR: 4-Aminobutyraldehyde:nad[c]+ oxidoreductase | 4-Aminobutanal + H2O + NADP+ ⇌ 4-Aminobutanoate + 2 H+ + NADPH | cytosol | 1.2.1.3 | ADC59_RS05830 | -
BAMPPALDOX: Beta-Aminopropion Aldehyde:NAD+ Oxidoreductase | beta-Aminopropion aldehyde + H2O + NAD+ → beta-alanine + 2 H+ + NADH | cytosol | - | ADC59_RS05830 | -